Fancg
Organism: Mus musculus (translated from human by orthology)
Evidence: text mining, prediction, high-throughput screens or automatic expansion of pathway diagrams; not curated as such by hand
Identifier: Q9EQR6
Protein name: Fanconi anemia group G protein homolog

Text-mined or predicted regulation:
- Transcription factors without a cited paper, each regulates transcription of Fancg: E2f4, Ets1, Fos, Foxp1, Stat1 [PAZAR, DoRothEA confidence D]; Rfx5 [ENCODE-proximal]